divinyl ether biosynthesis II

Organism: Zea mays B97
Source: MaizeGDB_E2P2_B97 E2P2 pathway table (computationally predicted pathway/genome database)

Steps:
1. linoleate + dioxygen => (13S)-HPODE (EC 1.13.11.12; LIPOXYGENASE-RXN)
   enzyme: linoleate 13S-lipoxygenase, encoded by Zm00018ab006350, Zm00018ab037120, Zm00018ab043010, Zm00018ab069810, Zm00018ab083910, Zm00018ab214160, Zm00018ab246010, Zm00018ab444350
2. (13S)-HPODE => etheroleate + H2O (EC 4.2.1.M18; RXN-8504)
   no enzyme is linked to this step in the database

Genes (8): Zm00018ab006350, Zm00018ab037120, Zm00018ab043010, Zm00018ab069810, Zm00018ab083910, Zm00018ab214160, Zm00018ab246010, Zm00018ab444350

Identifier: PWY-5409
Pathway class: Fatty Acid Derivative Biosynthesis
Expected taxonomic range: Viridiplantae
Evidence in the reference record: computational

Summary (from the reference record of this pathway):
Divinyl ethers colneleic acid and colnelenic acid are known plant defense compounds, reported from a few solanaceae species including tomato, potato and tobacco. They are produced by the concerted activities of 9-lipoxygenase (9-LOX) and 9-divinyl ether synthase (9-DES) from linoleic acid and linolenic acid (divinyl ether biosynthesis I). In addition to these two well known divinyl ethers, divinyl ethers that are produced by 13-LOX and 13-DES have been reported from garlic.
